Pathway: Aminoacyl-tRNA biosynthesis - Mycoplasmopsis maculosa
KEGG pathway mmau00970
Organism: Mycoplasmopsis maculosa (Prokaryotes > Bacteria > Mycoplasmatota > Mycoplasmopsis)
Projected from a reference pathway through KEGG orthologs, so not all of it need apply to this organism.
Class: Genetic Information Processing > Translation

## Reactions
* L-Tyrosine => L-Tyrosyl-tRNA(Tyr). ATP + L-Tyrosine + tRNA(Tyr) <=> AMP + Diphosphate + L-Tyrosyl-tRNA(Tyr) (R02918, EC 6.1.1.1). Catalysed by tyrosyl-tRNA synthetase: tyrS (NCTC10168_00326).
* L-Alanine => L-Alanyl-tRNA. ATP + L-Alanine + tRNA(Ala) <=> AMP + Diphosphate + L-Alanyl-tRNA (R03038, EC 6.1.1.7). Catalysed by alanyl-tRNA synthetase: alaS (NCTC10168_00285).
* L-Arginine => L-Arginyl-tRNA(Arg). ATP + L-Arginine + tRNA(Arg) <=> AMP + Diphosphate + L-Arginyl-tRNA(Arg) (R03646, EC 6.1.1.19). Catalysed by arginyl-tRNA synthetase: argS (NCTC10168_00568).
* L-Asparagine => L-Asparaginyl-tRNA(Asn). ATP + L-Asparagine + tRNA(Asn) <=> AMP + Diphosphate + L-Asparaginyl-tRNA(Asn) (R03648, EC 6.1.1.22). Catalysed by asparaginyl-tRNA synthetase: lysS_1 (NCTC10168_00104).
* L-Asparaginyl-tRNA(Asn) => L-Aspartyl-tRNA(Asn). L-Asparaginyl-tRNA(Asn) + L-Glutamate + Orthophosphate + ADP <=> L-Aspartyl-tRNA(Asn) + L-Glutamine + ATP + H2O (R04212, EC 6.3.5.6). Catalysed by aspartyl-tRNA(Asn)/glutamyl-tRNA(Gln) amidotransferase subunit A: gatA (NCTC10168_00438); aspartyl-tRNA(Asn)/glutamyl-tRNA(Gln) amidotransferase subunit B: MCYN0324 (NCTC10168_00437); aspartyl-tRNA(Asn)/glutamyl-tRNA(Gln) amidotransferase subunit C: gatC (NCTC10168_00439).
* L-Cysteine => L-Cysteinyl-tRNA(Cys). ATP + L-Cysteine + tRNA(Cys) <=> AMP + Diphosphate + L-Cysteinyl-tRNA(Cys) (R03650, EC 6.1.1.16). Catalysed by cysteinyl-tRNA synthetase: cysS (NCTC10168_00571).
* L-Glutamate => L-Glutamyl-tRNA(Gln). ATP + L-Glutamate + tRNA(Gln) <=> AMP + Diphosphate + L-Glutamyl-tRNA(Gln) (R03651, EC 6.1.1.24). Catalysed by nondiscriminating glutamyl-tRNA synthetase: gltX (NCTC10168_00252).
* Glutaminyl-tRNA => L-Glutamyl-tRNA(Gln). Glutaminyl-tRNA + L-Glutamate + Orthophosphate + ADP <=> L-Glutamyl-tRNA(Gln) + L-Glutamine + ATP + H2O (R03905, EC 6.3.5.7). Catalysed by aspartyl-tRNA(Asn)/glutamyl-tRNA(Gln) amidotransferase subunit A: gatA; aspartyl-tRNA(Asn)/glutamyl-tRNA(Gln) amidotransferase subunit B: MCYN0324; aspartyl-tRNA(Asn)/glutamyl-tRNA(Gln) amidotransferase subunit C: gatC.
* Glycine => Glycyl-tRNA(Gly). ATP + Glycine + tRNA(Gly) <=> AMP + Diphosphate + Glycyl-tRNA(Gly) (R03654, EC 6.1.1.14). Catalysed by glycyl-tRNA synthetase: glyQS (NCTC10168_00189).
* L-Histidine => L-Histidyl-tRNA(His). ATP + L-Histidine + tRNA(His) <=> AMP + Diphosphate + L-Histidyl-tRNA(His) (R03655, EC 6.1.1.21). Catalysed by histidyl-tRNA synthetase: hisS (NCTC10168_00237).
* L-Isoleucine => L-Isoleucyl-tRNA(Ile). ATP + L-Isoleucine + tRNA(Ile) <=> AMP + Diphosphate + L-Isoleucyl-tRNA(Ile) (R03656, EC 6.1.1.5). Catalysed by isoleucyl-tRNA synthetase: ileS (NCTC10168_00749).
* L-Leucine => L-Leucyl-tRNA. ATP + L-Leucine + tRNA(Leu) <=> AMP + Diphosphate + L-Leucyl-tRNA (R03657, EC 6.1.1.4). Catalysed by leucyl-tRNA synthetase: leuS (NCTC10168_00207).
* L-Lysine => L-Lysyl-tRNA. ATP + L-Lysine + tRNA(Lys) <=> AMP + Diphosphate + L-Lysyl-tRNA (R03658, EC 6.1.1.6). Catalysed by lysyl-tRNA synthetase, class II: lysS_3 (NCTC10168_00431).
* L-Methionine => L-Methionyl-tRNA. ATP + L-Methionine + tRNA(Met) <=> AMP + Diphosphate + L-Methionyl-tRNA (R03659, EC 6.1.1.10). Catalysed by methionyl-tRNA synthetase: metG (NCTC10168_00406).
* L-Methionyl-tRNA + 10-Formyltetrahydrofolate <=> Tetrahydrofolate + N-Formylmethionyl-tRNA (R03940, EC 2.1.2.9). Catalysed by methionyl-tRNA formyltransferase: MCYN0480 (NCTC10168_00601).
* L-Phenylalanine => L-Phenylalanyl-tRNA(Phe). ATP + L-Phenylalanine + tRNA(Phe) <=> AMP + Diphosphate + L-Phenylalanyl-tRNA(Phe) (R03660, EC 6.1.1.20). Catalysed by phenylalanyl-tRNA synthetase alpha chain: pheS (NCTC10168_00380); phenylalanyl-tRNA synthetase beta chain: pheT (NCTC10168_00378).
* L-Proline => L-Prolyl-tRNA(Pro). ATP + L-Proline + tRNA(Pro) <=> AMP + Diphosphate + L-Prolyl-tRNA(Pro) (R03661, EC 6.1.1.15). Catalysed by prolyl-tRNA synthetase: proS (NCTC10168_00624).
* L-Serine => L-Seryl-tRNA(Ser). ATP + L-Serine + tRNA(Ser) <=> AMP + Diphosphate + L-Seryl-tRNA(Ser) (R03662, EC 6.1.1.11). Catalysed by seryl-tRNA synthetase: serS (NCTC10168_00564).
* L-Threonine => L-Threonyl-tRNA(Thr). ATP + L-Threonine + tRNA(Thr) <=> AMP + Diphosphate + L-Threonyl-tRNA(Thr) (R03663, EC 6.1.1.3). Catalysed by threonyl-tRNA synthetase: thrS (NCTC10168_00270).
* L-Tryptophan => L-Tryptophanyl-tRNA(Trp). ATP + L-Tryptophan + tRNA(Trp) <=> AMP + Diphosphate + L-Tryptophanyl-tRNA(Trp) (R03664, EC 6.1.1.2). Catalysed by tryptophanyl-tRNA synthetase: trpS (NCTC10168_00269).
* L-Valine => L-Valyl-tRNA(Val). ATP + L-Valine + tRNA(Val) <=> AMP + Diphosphate + L-Valyl-tRNA(Val) (R03665, EC 6.1.1.9). Catalysed by valyl-tRNA synthetase: valS (NCTC10168_00391).
* L-Aspartate => L-Aspartyl-tRNA(Asp). tRNA(Asp) + L-Aspartate + ATP <=> L-Aspartyl-tRNA(Asp) + Diphosphate + AMP (R05577, EC 6.1.1.12). Catalysed by aspartyl-tRNA synthetase: lysS_2 (NCTC10168_00238).
* L-Glutamate => L-Glutamyl-tRNA(Glu). tRNA(Glu) + L-Glutamate + ATP <=> L-Glutamyl-tRNA(Glu) + Diphosphate + AMP (R05578, EC 6.1.1.24). Catalysed by nondiscriminating glutamyl-tRNA synthetase: gltX.
* L-Serine => L-Seryl-tRNA(Sec). ATP + L-Serine + tRNA(Sec) <=> AMP + Diphosphate + L-Seryl-tRNA(Sec) (R08218, EC 6.1.1.11). Catalysed by seryl-tRNA synthetase: serS.

## Other genes on the map
* NCTC10168_00742: tRNA-Ala [K14218]
* NCTC10168_00608: tRNA-Arg [K14219]
* NCTC10168_00618: tRNA-Arg [K14219]
* NCTC10168_00620: tRNA-Arg [K14219]
* NCTC10168_00720: tRNA-Asn [K14220]
* NCTC10168_00747: tRNA-Asp [K14221]
* NCTC10168_00607: tRNA-Cys [K14222]
* NCTC10168_00479: tRNA-Gln [K14223]
* NCTC10168_00721: tRNA-Glu [K14224]
* NCTC10168_00119: tRNA-Gly [K14225]
* NCTC10168_00120: tRNA-Gly [K14225]
* NCTC10168_00638: tRNA-His [K14226]
* NCTC10168_00082: tRNA-Ile [K14227]
* NCTC10168_00072: tRNA-Leu [K14228]
* NCTC10168_00356: tRNA-Leu [K14228]
* NCTC10168_00724: tRNA-Leu [K14228]
* NCTC10168_00760: tRNA-Leu [K14228]
* NCTC10168_00357: tRNA-Lys [K14229]
* NCTC10168_00464: tRNA-Lys [K14229]
* NCTC10168_00743: tRNA-Met [K14230]
* NCTC10168_00744: tRNA-Met [K14230]
* NCTC10168_00746: tRNA-Met [K14230]
* NCTC10168_00748: tRNA-Phe [K14231]
* NCTC10168_00741: tRNA-Pro [K14232]
* NCTC10168_00083: tRNA-Ser [K14233]
* NCTC10168_00745: tRNA-Ser [K14233]
* NCTC10168_00325: tRNA-Thr [K14234]
* NCTC10168_00470: tRNA-Thr [K14234]
* NCTC10168_00723: tRNA-Thr [K14234]
* NCTC10168_00159: tRNA-Trp [K14235]
* NCTC10168_00480: tRNA-Tyr [K14236]
* NCTC10168_00722: tRNA-Val [K14237]
* NCTC10168_00329: tRNA-Trp [K14238]
